Biotin metabolism - Plesiomonas shigelloides
KEGG pathway pshi00780
Organism: Plesiomonas shigelloides (Prokaryotes > Bacteria > Enterobacteria > Plesiomonas)
Genes are placed on KEGG's reference pathway by orthology. The organism may not use every step.
Only part of this genome's gene assignments is listed here.
Class: Metabolism > Metabolism of cofactors and vitamins

[Pimeloyl-ACP biosynthesis, BioC-BioH pathway, malonyl-ACP => pimeloyl-ACP (module M00572, complete in this genome)]
1. Malonyl-[acyl-carrier protein] => Malonyl-[acp] methyl ester. S-Adenosyl-L-methionine + Malonyl-[acyl-carrier protein] <=> S-Adenosyl-L-homocysteine + Malonyl-[acp] methyl ester (R09543, EC 2.1.1.197). Catalysed by malonyl-CoA O-methyltransferase: bioC (SAMEA2665130_1580).
2. Malonyl-[acp] methyl ester => 3-Ketoglutaryl-[acp] methyl ester. Malonyl-[acp] methyl ester + Malonyl-[acyl-carrier protein] <=> 3-Ketoglutaryl-[acp] methyl ester + CO2 + Acyl-carrier protein (R10115, EC 2.3.1.179, 2.3.1.41). Catalysed by 3-oxoacyl-[acyl-carrier-protein] synthase I: fabB (SAMEA2665130_0919); 3-oxoacyl-[acyl-carrier-protein] synthase II: fabF (SAMEA2665130_1844).
3. 3-Ketoglutaryl-[acp] methyl ester => 3-Hydroxyglutaryl-[acp] methyl ester. 3-Ketoglutaryl-[acp] methyl ester + NADPH + H+ <=> 3-Hydroxyglutaryl-[acp] methyl ester + NADP+ (R10116, EC 1.1.1.100). Catalysed by 3-oxoacyl-[acyl-carrier protein] reductase: fabG_3 (SAMEA2665130_1846), fabG_5 (SAMEA2665130_2950).
4. 3-Hydroxyglutaryl-[acp] methyl ester => Enoylglutaryl-[acp] methyl ester. 3-Hydroxyglutaryl-[acp] methyl ester <=> Enoylglutaryl-[acp] methyl ester + H2O (R10117, EC 4.2.1.59). Catalysed by 3-hydroxyacyl-[acyl-carrier-protein] dehydratase: fabZ (SAMEA2665130_2479).
5. Enoylglutaryl-[acp] methyl ester => Glutaryl-[acp] methyl ester. Enoylglutaryl-[acp] methyl ester + NADPH + H+ <=> Glutaryl-[acp] methyl ester + NADP+ (R10118, EC 1.3.1.10). Catalysed by enoyl-[acyl-carrier protein] reductase I: fabI (SAMEA2665130_1168).
6. Glutaryl-[acp] methyl ester => 3-Ketopimeloyl-[acp] methyl ester. Glutaryl-[acp] methyl ester + Malonyl-[acyl-carrier protein] <=> 3-Ketopimeloyl-[acp] methyl ester + CO2 + Acyl-carrier protein (R10119, EC 2.3.1.179, 2.3.1.41). Catalysed by 3-oxoacyl-[acyl-carrier-protein] synthase I: fabB; 3-oxoacyl-[acyl-carrier-protein] synthase II: fabF.
7. 3-Ketopimeloyl-[acp] methyl ester => 3-Hydroxypimeloyl-[acp] methyl ester. 3-Ketopimeloyl-[acp] methyl ester + NADPH + H+ <=> 3-Hydroxypimeloyl-[acp] methyl ester + NADP+ (R10120, EC 1.1.1.100). Catalysed by 3-oxoacyl-[acyl-carrier protein] reductase: fabG_3, fabG_5.
8. 3-Hydroxypimeloyl-[acp] methyl ester => Enoylpimeloyl-[acp] methyl ester. 3-Hydroxypimeloyl-[acp] methyl ester <=> Enoylpimeloyl-[acp] methyl ester + H2O (R10121, EC 4.2.1.59). Catalysed by 3-hydroxyacyl-[acyl-carrier-protein] dehydratase: fabZ.
9. Enoylpimeloyl-[acp] methyl ester => Pimeloyl-[acyl-carrier protein] methyl ester. Enoylpimeloyl-[acp] methyl ester + NADPH + H+ <=> Pimeloyl-[acyl-carrier protein] methyl ester + NADP+ (R10122, EC 1.3.1.10). Catalysed by enoyl-[acyl-carrier protein] reductase I: fabI.
10. Pimeloyl-[acyl-carrier protein] methyl ester => Pimeloyl-[acyl-carrier protein]. Pimeloyl-[acyl-carrier protein] methyl ester + H2O <=> Pimeloyl-[acyl-carrier protein] + Methanol (R09725, EC 3.1.1.85). Catalysed by pimeloyl-[acyl-carrier protein] methyl ester esterase: bioH (SAMEA2665130_0190).

[Biotin biosynthesis, pimeloyl-ACP/CoA => biotin (module M00123, complete in this genome)]
1. Pimeloyl-[acyl-carrier protein] => 8-Amino-7-oxononanoate. Pimeloyl-[acyl-carrier protein] + L-Alanine <=> 8-Amino-7-oxononanoate + Acyl-carrier protein + CO2 (R10124, EC 2.3.1.47). Catalysed by 8-amino-7-oxononanoate synthase: bioF (SAMEA2665130_1581).
2. New starting compound: Pimeloyl-CoA => 8-Amino-7-oxononanoate. Pimeloyl-CoA + L-Alanine <=> 8-Amino-7-oxononanoate + CoA + CO2 (R03210, EC 2.3.1.47). Catalysed by 8-amino-7-oxononanoate synthase: bioF.
3. 8-Amino-7-oxononanoate => 7,8-Diaminononanoate. S-Adenosyl-L-methionine + 8-Amino-7-oxononanoate <=> S-Adenosyl-4-methylthio-2-oxobutanoate + 7,8-Diaminononanoate (R03231, EC 2.6.1.62). Catalysed by adenosylmethionine---8-amino-7-oxononanoate aminotransferase: bioA (SAMEA2665130_1583).
4. 7,8-Diaminononanoate => Dethiobiotin. ATP + 7,8-Diaminononanoate + CO2 <=> ADP + Orthophosphate + Dethiobiotin (R03182, EC 6.3.3.3). Catalysed by dethiobiotin synthetase: bioD1 (SAMEA2665130_1579).
5. Dethiobiotin => Biotin. Dethiobiotin + Sulfur donor + 2 S-Adenosyl-L-methionine + 2 e- + 2 H+ <=> Biotin + 2 L-Methionine + 2 5'-Deoxyadenosine (R01078, EC 2.8.1.6). Catalysed by biotin synthase: bioB (SAMEA2665130_1582).

[Further reactions]
  8-Amino-7-(carboxyamino)nonanoate => Dethiobiotin. 8-Amino-7-(carboxyamino)nonanoate + ATP <=> Dethiobiotin + ADP + Orthophosphate (R12934, EC 6.3.3.3). Catalysed by dethiobiotin synthetase: bioD1.
  Biotin => Biotinyl-5'-AMP. ATP + Biotin <=> Diphosphate + Biotinyl-5'-AMP (R01074, EC 6.3.4.15). Catalysed by BirA family transcriptional regulator, biotin operon repressor / biotin---[acetyl-CoA-carboxylase] ligase: birA (SAMEA2665130_2800).
  Biotinyl-5'-AMP => Holo-[carboxylase]. Biotinyl-5'-AMP + Apo-[carboxylase] <=> AMP + Holo-[carboxylase] (R05145, EC 6.3.4.15). Catalysed by BirA family transcriptional regulator, biotin operon repressor / biotin---[acetyl-CoA-carboxylase] ligase: birA.

[Modules complete in this genome]
  Biotin biosynthesis, pimeloyl-ACP/CoA => biotin (M00123)
  Pimeloyl-ACP biosynthesis, BioC-BioH pathway, malonyl-ACP => pimeloyl-ACP (M00572)
